# RNA biosynthesis > transcriptional regulation > GRF-GIF transcription factor complex > cofactor component GIF

Organism: Medicago truncatula
Source: MapMan bin assignment (PLAZA 5.0)

Genes assigned to this bin (6):
Medtr1g080590, Medtr3g092260, Medtr3g097190, Medtr7g115410, Medtr8g024650, Medtr8g072930

Identifier: 15.5.50.2
Parent bin: RNA biosynthesis > transcriptional regulation > GRF-GIF transcription factor complex
